Pathway: Glycerophospholipid metabolism - Paracoccus aestuarii
KEGG pathway paex00564
Organism: Paracoccus aestuarii (Prokaryotes > Bacteria > Alphaproteobacteria > Paracoccus)
Projected from a reference pathway through KEGG orthologs, so not all of it need apply to this organism.
Class: Metabolism > Lipid metabolism

[Reactions]
  Phosphatidate => CDP-diacylglycerol. CTP + Phosphatidate <=> Diphosphate + CDP-diacylglycerol (R01799, EC 2.7.7.41). Catalysed by phosphatidate cytidylyltransferase: JHW48_07395.
  sn-Glycerol 3-phosphate <=> Glycerone phosphate. sn-Glycerol 3-phosphate + NAD+ <=> Glycerone phosphate + NADH + H+ (R00842, EC 1.1.1.94). Catalysed by glycerol-3-phosphate dehydrogenase (NAD(P)+): JHW48_13985.
  1-Acyl-sn-glycerol 3-phosphate => Phosphatidate. Phosphatidate + CoA <=> 1-Acyl-sn-glycerol 3-phosphate + Acyl-CoA (R02241, EC 2.3.1.51). Catalysed by 1-acyl-sn-glycerol-3-phosphate acyltransferase: JHW48_13475.
  sn-Glycerol 3-phosphate <=> Glycerone phosphate. sn-Glycerol 3-phosphate + NADP+ <=> Glycerone phosphate + NADPH + H+ (R00844, EC 1.1.1.94). Catalysed by glycerol-3-phosphate dehydrogenase (NAD(P)+): JHW48_13985.
  sn-Glycerol 3-phosphate <=> Glycerone phosphate. sn-Glycerol 3-phosphate + FAD <=> Glycerone phosphate + FADH2 (R00848, EC 1.1.5.3). Catalysed by glycerol-3-phosphate dehydrogenase: glpD (JHW48_17055).
  sn-Glycerol 3-phosphate => 1-Acyl-sn-glycerol 3-phosphate. Acyl phosphate + sn-Glycerol 3-phosphate <=> 1-Acyl-sn-glycerol 3-phosphate + Orthophosphate (R12241, EC 2.3.1.275). Catalysed by acyl phosphate:glycerol-3-phosphate acyltransferase: plsY (JHW48_02020).
  CDP-diacylglycerol => Phosphatidylglycerophosphate. CDP-diacylglycerol + sn-Glycerol 3-phosphate <=> CMP + Phosphatidylglycerophosphate (R01801, EC 2.7.8.5). Catalysed by CDP-diacylglycerol---glycerol-3-phosphate 3-phosphatidyltransferase: pgsA (JHW48_02175).
  Phosphatidylglycerophosphate => Phosphatidylglycerol. Phosphatidylglycerophosphate + H2O <=> Phosphatidylglycerol + Orthophosphate (R02029, EC 3.1.3.27). Catalysed by phosphatidylglycerophosphatase A: JHW48_08560.
  Phosphatidylglycerol => Cardiolipin. 2 Phosphatidylglycerol <=> Cardiolipin + Glycerol (R07390, EC 2.7.8.-). Catalysed by cardiolipin synthase A/B: cls (JHW48_14575), JHW48_17540.
  CDP-diacylglycerol => Phosphatidylcholine. CDP-diacylglycerol + Choline <=> CMP + Phosphatidylcholine (R05794, EC 2.7.8.24). Catalysed by phosphatidylcholine synthase: JHW48_02780.

[Other genes on the map]
  JHW48_08490: alpha/beta hydrolase [K01048; EC 3.1.1.5]
